AGORA2 Rothia mucilaginosa M508, a genome-scale metabolic model of Rothia mucilaginosa M508: subsystems with one or two reactions

- 2-Hydroxy-3-oxoadipate + CO2 <-> 2-Oxoglutarate + glyoxylate + H+ in the cytosol. 2-Hydroxy-3-oxoadipate glyoxylate-lyase (carboxylating), encoded by HMPREF0737_RS01860 or WP_044145732.1.
- 2-phosphonatoglycolate(3-) + H2O -> glycolate + phosphate in the cytosol. Phosphoglycolate Phosphatase (EC 3.1.3.18), encoded by WP_005504570.1 or WP_044146067.1.
Subsystem: Glyoxylate and dicarboxylate metabolism

- 4-nitrophenyl phosphate(2-) + H2O -> H+ + phosphate + 4-Hydroxynitrobenzene, p-Nitrophenol in the cytosol. 4-Nitrophenyl phosphate phosphohydrolase (EC 3.1.3.1, 3.1.3.2, 3.1.3.41), encoded by WP_005504410.1.
Subsystem: Aminobenzoate degradation

- Acetyl-CoA + Tropine <-> 3-Acetyltropine + CoA in the cytosol. acetyl-CoA:tropine O-acetyltransferase, encoded by WP_052298990.1.
- Acyl coenzyme A + Tropine <-> CoA + H+ + Tropine ester in the cytosol. acyl-CoA:tropine O-acyltransferase, encoded by WP_052298990.1.
Subsystem: Tropane, piperidine and pyridine alkaloid biosynthesis

- Biuret + H2O <-> Allophanate + Ammonium in the cytosol. biuret amidohydrolase, encoded by HMPREF0737_RS05525 or WP_005506273.1 or WP_005505555.1 or HMPREF0737_RS03695.
- Biuret + H2O + H+ <-> CO2 + Ammonium + Urea in the cytosol. Biuret amidohydrolase, encoded by HMPREF0737_RS05525 or WP_005506273.1 or WP_005505555.1 or HMPREF0737_RS03695.
Subsystem: Atrazine degradation

- cis-1,2-dihydroxycyclohexa-3,5-diene-1-carboxylate + NAD+ -> Catechol + CO2 + H+ + NADH in the cytosol. 1,2-dihydrodihydroxybenzoate dehydrogenase (EC 1.3.1.25), encoded by HMPREF0737_RS01325 or WP_005504522.1.
- 2-Carboxy-2,5-dihydro-5-oxofuran-2-acetate + H+ -> 5-Oxo-4,5-dihydrofuran-2-acetate + CO2 in the cytosol. 4-carboxymuconolactone decarboxylase (EC 4.1.1.44), encoded by WP_005506242.1.
Subsystem: Benzoate degradation

- (3S)-Citryl-CoA <-> Acetyl-CoA + H+ + Oxaloacetate in the cytosol. (3S)-citryl-CoA oxaloacetate-lyase (acetyl-CoA-forming), encoded by HMPREF0737_RS06710 or WP_005505924.1 or WP_005506763.1.
Subsystem: C5-branched dibasic acid metabolism

- H2O + cholesterol ester <-> R total 2 position + cholesterol + H+ in the cytosol. cholesterol ester acylhydrolase, encoded by HMPREF0737_RS05585 or HMPREF0737_RS05580 or HMPREF0737_RS05565.
Subsystem: Steroid metabolism

- 4-Methylmuconolactone <-> 3-Methylmuconolactone in the cytosol. 4-Carboxymethyl-4-methylbut-2-en-1,4-olide methylmutase, encoded by WP_005506874.1.
Subsystem: Toluene degradation

- D-Fuconate <-> 2-Dehydro-3-deoxy-D-fuconate + H2O in the cytosol. D-Fuconate hydro-lyase, encoded by WP_005507172.1.
- ganglioside GM1 + H2O <-> N-Acetyl-D-galactosaminyl-1,4-beta-N-acetylneuraminyl-2,3-alpha-D- galactosyl-1,4-beta-D-glucosylceramide + D-Galactose in the cytosol. D-Galactosyl-N-acetyl-D-galactosaminyl-(N-acetylneuraminyl)-D- galactosyl-D-glucosylceramide galactohydrolase, encoded by HMPREF0737_RS08775 or WP_005507320.1.
Subsystem: N-glycan degradation

- 2,3-Dimethylmalate <-> Propionate + Pyruvate in the cytosol. 2,3-Dimethylmalate pyruvate-lyase, encoded by WP_005504760.1.
- Methylitaconate <-> 2,3-Dimethylmaleate in the cytosol. Methylitaconate delta2-delta3-isomerase, encoded by WP_005505791.1.
Subsystem: Nicotine degradation

- H2O + Lactulose -> D-Fructose + D-Galactose in the cytosol. B-galactosidase (Lactulose), encoded by 563033.4.1722_12.peg.
Subsystem: Heparan sulfate degradation

- D-Galactarate -> 5-Dehydro-4-deoxy-D-glucarate + H2O in the cytosol. galactarate dehydratase (EC 4.2.1.42), encoded by WP_005506949.1 or HMPREF0737_RS07240.
- L-gulono-1,4-lactone + H2O <-> L-gulonate + H+ in the cytosol. L-Gulono-1,4-lactone lactonohydrolase, encoded by WP_005506954.1.
Subsystem: Ascorbate and aldarate metabolism

- L-Glutamyl-tRNA(Glu) + H+ + NADPH -> L-Glutamate 1-semialdehyde + NADP+ + tRNA (Glu) in the cytosol. glutamyl-tRNA reductase (EC 1.2.1.70), encoded by HMPREF0737_RS03015 or WP_044145774.1.
- ATP + L-glutamate + tRNA (Glu) -> AMP + L-Glutamyl-tRNA(Glu) + Diphosphate in the cytosol. Glutamyl-tRNA synthetase (EC 6.1.1.17), encoded by HMPREF0737_RS03660.
Subsystem: tRNA Charging

- H2O + NAD+ + trans-Citral <-> Geranic acid + 2 H+ + NADH in the cytosol. geranial:NAD+ oxidoreductase, encoded by WP_005504842.1 or HMPREF0737_RS02030.
Subsystem: Geraniol degradation

- gibberellin A1(1-) + H2O -> GA2 + D-Galactose in the cytosol. Beta-Galactosidase (EC 3.2.1.23), encoded by WP_005507320.1 or HMPREF0737_RS08775.
Subsystem: Glycosphingolipid metabolism

- H2O + Isochorismate -> 2,3-Dihydro-2,3-dihydroxybenzoate + Pyruvate in the cytosol. isochorismatase (EC 3.3.2.1), encoded by WP_005504521.1.
Subsystem: Biosynthesis of siderophore group nonribosomal peptides

- CTP + 3-Deoxy-D-manno-2-octulosonate -> CMP-3-deoxy-D-manno-octulosonate + Diphosphate in the cytosol. 3-deoxy-manno-octulosonate cytidylyltransferase (EC 2.7.7.38), encoded by HMPREF0737_RS07605 or WP_005507071.1.
- dTDP-4-dehydro-6-deoxy-L-mannose(2-) + H+ + NADPH <-> dTDP-L-rhamnose + NADP+ in the cytosol. dTDP-4-dehydrorhamnose reductase, reversible (EC 1.1.1.133), encoded by (WP_005506951.1 or HMPREF0737_RS07245) or (HMPREF0737_RS07245 or WP_005506951.1).
Subsystem: Lipopolysaccharide biosynthesis

- Protein serine <-> [Protein]-D-serine in the cytosol. [Protein]-L-serine epimerase, encoded by HMPREF0737_RS05900 or WP_005506421.1.
- ATP + Protein histidine -> ADP + H+ + Protein N-pros-phosphohistidine in the cytosol. ATP:protein-L-histidine N(pi)-phosphotransferase, encoded by WP_005504300.1 or HMPREF0737_RS00690.
Subsystem: Histone phosphorylation

- cis-2-Methyl-5-isopropylhexa-2,5-dienal + H2O + NAD+ <-> cis-2-Methyl-5-isopropylhexa-2,5-dienoic acid + 2 H+ + NADH in the cytosol. cis-2-Methyl-5-isopropylhexa-2,5-dienal dehydrogenase, encoded by HMPREF0737_RS02030 or WP_005504842.1.
- H2O + NAD+ + trans-2-Methyl-5-isopropylhexa-2,5-dienal <-> 2 H+ + NADH + trans-2-Methyl-5-isopropylhexa-2,5-dienoic acid in the cytosol. trans-2-Methyl-5-isopropylhexa-2,5-dienal dehydrogenase, encoded by HMPREF0737_RS02030 or WP_005504842.1.
Subsystem: Limonene and pinene degradation

- H2O + N-Methyl-2-oxoglutaramate <-> 2-Oxoglutarate + methylammonium in the cytosol. N-Methyl-2-oxoglutaramate methylamidohydrolase, encoded by WP_005506426.1.
Subsystem: Primary amine metabolism

- NADH + 2 Nitric oxide + 2 O2 -> H+ + NAD+ + 2 Nitrate in the cytosol. nitric oxide dioxygenase (EC 1.14.12.17), encoded by 563033.4.1577_87.peg.
- NADPH + 2 Nitric oxide + 2 O2 -> H+ + NADP+ + 2 Nitrate in the cytosol. nitric oxide dioxygenase (EC 1.14.12.17), encoded by 563033.4.1577_87.peg.
Subsystem: Nitrogen metabolism

- (Z)-Phenylacetaldehyde oxime <-> Benzyl cyanide + H2O in the cytosol. (Z)-phenylacetaldehyde-oxime hydro-lyase, encoded by WP_005505056.1 or HMPREF0737_RS02515.
Subsystem: Cyanoamino acid metabolism

- ATP + 1-phosphatidyl-1D-myo-inositol 4-phosphate(3-) <-> ADP + H+ + phosphatidylinositol 4,5-bisphosphate in the cytosol. ATP:1-phosphatidyl-1D-myo-inositol-4-phosphate 5-phosphotransferase, encoded by WP_005505928.1.
Subsystem: Inositol phosphate metabolism

- H2O + Diphosphate -> H+ + 2 phosphate in the cytosol. Inorganic Diphosphatase (EC 3.6.1.1), encoded by HMPREF0737_RS00770 or WP_005504328.1.
Subsystem: Oxidative phosphorylation

- H2O + Phosphonoacetate <-> Acetate + phosphate in the cytosol. Phosphonoacetate phosphonohydrolase, encoded by WP_005505156.1.
Subsystem: Phosphonate and phosphinate metabolism

- ATP + Lipoate <-> lipoyl-AMP(1-) + Diphosphate in the cytosol. RE1944 (EC 2.3.1.65), encoded by HMPREF0737_RS04385.
Subsystem: Lipoate metabolism

- 1,2-Dehydroreticulinium + NADPH <-> NADP+ + (R)-Reticuline in the cytosol. (R)-reticuline:NADP+ oxidoreductase, encoded by HMPREF0737_RS01430.
- S-Adenosyl-L-methionine + Phospholipid olefinic fatty acid <-> S-Adenosyl-L-homocysteine + H+ + Phospholipid methylene fatty acid in the cytosol. S-Adenosyl-L-methionine:unsaturated-phospholipid methyltransferase, encoded by HMPREF0737_RS01900.
Subsystem: Isoquinoline alkaloid biosynthesis

- H2O + Sedoheptulose 1,7-bisphosphate -> phosphate + Sedoheptulose 7-phosphate in the cytosol. Sedoheptulose 1,7-bisphosphate 1-phosphohydrolase, encoded by WP_044145930.1.
Subsystem: Carbon fixation in photosynthetic organisms

- H2O + Se-Adenosylselenohomocysteine -> Adenosine + Selenohomocysteine in the cytosol. Se-Adenosylselenohomocysteine Hydrolase (EC 3.3.1.1), encoded by WP_005504521.1.
- Selenophosphate + L-Seryl-tRNA(Sec) -> H+ + phosphate + L-Selenocysteinyl-tRNA(Sec) in the cytosol. selenocysteine synthase (EC 2.9.1.1), encoded by WP_005506580.1.
Subsystem: Selenoamino acid metabolism

- 2 H+ + 2 superoxide -> Hydrogen peroxide + O2 in the cytosol. Superoxide Dismutase (EC 1.15.1.1), encoded by HMPREF0737_RS08980.
- Hydrogen peroxide + Reduced thioredoxin -> 2 H2O + Oxidized thioredoxin in the cytosol. hydrogen peroxide reductase (thioredoxin) (EC 1.11.1.7), encoded by HMPREF0737_RS01960 or WP_005506439.1 or HMPREF0737_RS00070.
Subsystem: ROS detoxification

- L-arginine + Taurine <-> Ornithine + Taurocyamine in the cytosol. L-arginine:taurine amidinotransferase, encoded by WP_005506115.1 or HMPREF0737_RS05100.
Subsystem: Taurine and hypotaurine metabolism

- ATP + H+ + Propionate -> Propinol adenylate + Diphosphate in the cytosol. Propanoate:CoA ligase (AMP-forming) irreversible, encoded by HMPREF0737_RS08445.
- Propinol adenylate + CoA <-> AMP + H+ + Propanoyl-CoA in the cytosol. Propinol Adenylate:Coa Ligase (AMP-Forming) Ec:6.2.1.17 Ec:6.2.1.1, encoded by HMPREF0737_RS08445.
Subsystem: Unassigned

- N-[(R)-pantothenoyl]-L-cysteinate + ATP <-> N-((R)-4-Phosphopantothenoyl)-L-cysteine + ADP + H+ in the cytosol. ATP:Pantothenate 4-Phosphotransferase (EC 2.7.1.33), encoded by HMPREF0737_RS02480.
Subsystem: CoA catabolism

- NAD+ + 5beta-cholestane-3alpha,7alpha,26-triol <-> H+ + NADH + 3alpha,7alpha-dihydroxy-5beta-cholestan-26-al in the cytosol. Alcohol Dehydrogenase Bile Acid Biosynthesis, encoded by HMPREF0737_RS03965 or WP_005506493.1 or WP_005506884.1 or WP_005507360.1.
Subsystem: Bile acid synthesis